Organism: Mus musculus
Source: Rat Genome Database disease ontology annotations
Evidence codes: ISO sequence orthology

Genes annotated directly (1):
- Kif2a (kinesin family member 2A): ISO from OMIM; ISO from ClinVar PMID:23603762

Disease: complex cortical dysplasia with other brain malformations 3
A complex cortical dysplasia with other brain malformations that has material basis in autosomal dominant inheritance of heterozygous mutation in the kinesin family member 2A (KIF2A) gene on chromosome 5q12.
Identifier: DOID:0090134
Synonyms: CDCBM3
Parent terms: is a autosomal dominant disease; is a complex cortical dysplasia with other brain malformations
